Organism: Maledivibacter halophilus. Proteins placed by automatic annotation (unreviewed entries).

Member: tRNA (guanine(46)-N(7))-methyltransferase (EC 2.1.1.33). Genes: trmB (SAMN02194393_04040, A0A1T5M8T1)
  guanosine(46) in tRNA + S-adenosyl-L-methionine = N(7)-methylguanosine(46) in tRNA + S-adenosyl-L-homocysteine [RHEA:42708]

Pathway: N(7)-methylguanine-tRNA biosynthesis (trna modification) in Maledivibacter halophilus.
